Protein lipoylation via exogenous pathway in Ictidomys tridecemlineatus

Class: Protein modification. Proteins placed by automatic annotation (unreviewed entries).

Sub-pathway: protein N(6)-(lipoyl)lysine from lipoate
Step 2 of 2: lipoyl amidotransferase (EC 2.3.1.200). Genes: Lipt1 (I3MSS6)
  N(6)-[(R)-lipoyl]-L-lysyl-[glycine-cleavage complex H protein] + L-lysyl-[lipoyl-carrier protein] = L-lysyl-[glycine-cleavage complex H protein] + N(6)-[(R)-lipoyl]-L-lysyl-[lipoyl-carrier protein] [RHEA:16413]
  (R)-lipoyl-5'-AMP + L-lysyl-[lipoyl-carrier protein] = N(6)-[(R)-lipoyl]-L-lysyl-[lipoyl-carrier protein] + AMP + 2 H(+) [RHEA:20473]
